Lipopolysaccharide biosynthesis - Bradyrhizobium xenonodulans
KEGG pathway bxn00540
Organism: Bradyrhizobium xenonodulans (Prokaryotes > Bacteria > Alphaproteobacteria > Bradyrhizobium)
Genes are placed on KEGG's reference pathway by orthology. The organism may not use every step.
Only part of this genome's gene assignments is listed here.
Class: Metabolism > Glycan biosynthesis and metabolism

Lipopolysaccharide (LPS) is the major component of the outer membrane of Gram-negative bacteria consisting of three domains: a hydrophobic anchor called lipid A, a non-repeating core oligosaccharide (OS) and a repetitive glycan polymer called O-antigen or O-polysaccharide (O-PS). The enzymes for the biosynthesis of lipid A are well conserved among Gram-negative bacterial species. The core OS connecting lipid A with O-antigen is divided into inner and outer parts. Five core types, K-12 and R1-R4, are identified in Escherichia coli, with the common inner part composed of Kdo (ketodeoxyoctulosonic acid) and Hep (heptose) residues and the outer part made of various sugar residues. O-antigen is the most variable part used for serotyping of pathogenic Escherichia coli, where about 170 types are known. All three domains are involved in toxicity, pathogenicity, antimicrobial resistance and other activities.

## KDO2-lipid A biosynthesis, Raetz pathway, LpxL-LpxM type (module M00060, partly present)
1. UDP-N-acetyl-alpha-D-glucosamine => UDP-3-O-(3-hydroxytetradecanoyl)-N-acetylglucosamine. (3R)-3-Hydroxytetradecanoyl-[acyl-carrier protein] + UDP-N-acetyl-alpha-D-glucosamine <=> Acyl-carrier protein + UDP-3-O-(3-hydroxytetradecanoyl)-N-acetylglucosamine (R04567, EC 2.3.1.129). Catalysed by UDP-N-acetylglucosamine acyltransferase: lpxA (I3J27_20565).
2. UDP-3-O-(3-hydroxytetradecanoyl)-N-acetylglucosamine => UDP-3-O-(3-hydroxytetradecanoyl)-D-glucosamine. UDP-3-O-(3-hydroxytetradecanoyl)-N-acetylglucosamine + H2O <=> UDP-3-O-(3-hydroxytetradecanoyl)-D-glucosamine + Acetate (R04587, EC 3.5.1.108). Catalysed by UDP-3-O-[3-hydroxymyristoyl] N-acetylglucosamine deacetylase: lpxC (I3J27_28445).
3. UDP-3-O-(3-hydroxytetradecanoyl)-D-glucosamine => UDP-2,3-bis(3-hydroxytetradecanoyl)glucosamine. UDP-3-O-(3-hydroxytetradecanoyl)-D-glucosamine + (3R)-3-Hydroxytetradecanoyl-[acyl-carrier protein] <=> UDP-2,3-bis(3-hydroxytetradecanoyl)glucosamine + Acyl-carrier protein (R04550, EC 2.3.1.191). Catalysed by UDP-3-O-[3-hydroxymyristoyl] glucosamine N-acyltransferase: lpxD (I3J27_20580).
4. UDP-2,3-bis(3-hydroxytetradecanoyl)glucosamine => Lipid X. UDP-2,3-bis(3-hydroxytetradecanoyl)glucosamine + H2O <=> UMP + Lipid X (R04549, EC 3.6.1.54). Catalysed by UDP-2,3-diacylglucosamine hydrolase: lpxI (I3J27_20560).
5. UDP-2,3-bis(3-hydroxytetradecanoyl)glucosamine + Lipid X => Lipid A disaccharide. UDP-2,3-bis(3-hydroxytetradecanoyl)glucosamine + Lipid X <=> UDP + Lipid A disaccharide (R04606, EC 2.4.1.182). Catalysed by lipid-A-disaccharide synthase: lpxB (I3J27_20555).
6. Lipid A disaccharide => 2,3,2'3'-Tetrakis(3-hydroxytetradecanoyl)-D-glucosaminyl-1,6-beta-D-glucosamine 1,4'-bisphosphate. ATP + Lipid A disaccharide <=> ADP + 2,3,2'3'-Tetrakis(3-hydroxytetradecanoyl)-D-glucosaminyl-1,6-beta-D-glucosamine 1,4'-bisphosphate (R04657, EC 2.7.1.130). Catalysed by tetraacyldisaccharide 4'-kinase: lpxK (I3J27_30880).
7. 2,3,2'3'-Tetrakis(3-hydroxytetradecanoyl)-D-glucosaminyl-1,6-beta-D-glucosamine 1,4'-bisphosphate => 3-Deoxy-D-manno-octulosonyl-lipid IV(A). Reaction R04658.
8. 3-Deoxy-D-manno-octulosonyl-lipid IV(A) => KDO2-lipid IVA. Reaction R05074.
9. KDO2-lipid IVA => Lauroyl-KDO2-lipid IV(A). Dodecanoyl-[acyl-carrier protein] + KDO2-lipid IVA <=> Lauroyl-KDO2-lipid IV(A) + Acyl-carrier protein (R05146, EC 2.3.1.241). Catalysed by Kdo2-lipid IVA lauroyltransferase/acyltransferase: I3J27_15080.
10. Lauroyl-KDO2-lipid IV(A) => KDO2-lipid A. Reaction R05075.

## Further reactions
  Octadecanoyl-[acyl-carrier protein] + H. pylori KDO2-lipid IVA <=> Stearoyl-KDO2-lipid IVA + Acyl-carrier protein (R12193, EC 2.3.1.-). Catalysed by Kdo2-lipid IVA lauroyltransferase/acyltransferase: I3J27_15080.

## Other genes on the map
  waaF (I3J27_25635): lipopolysaccharide heptosyltransferase II [K02843; EC 2.4.99.24]
  I3J27_25620: O-antigen ligase family protein [K02847; EC 2.4.99.26]
